Organism: Jeotgalibaca ciconiae. Proteins placed by automatic annotation (unreviewed entries).

Member: tRNA (guanine(46)-N(7))-methyltransferase (EC 2.1.1.33). Genes: trmB (EJN90_10430, A0A3Q9BM01)
  guanosine(46) in tRNA + S-adenosyl-L-methionine = N(7)-methylguanosine(46) in tRNA + S-adenosyl-L-homocysteine [RHEA:42708]

Pathway: N(7)-methylguanine-tRNA biosynthesis (trna modification) in Jeotgalibaca ciconiae.
